Oxidative phosphorylation in Streptomyces fagopyri

Class: Energy metabolism. Proteins placed by automatic annotation (unreviewed entries).

Member: cytochrome-c oxidase (EC 7.1.1.9). Genes: ctaD (GFH48_05105, A0A5Q0L7Q0), ctaD (GFH48_29175, A0A5Q0LJQ2)
  4 Fe(II)-[cytochrome c] + O2 + 8 H(+)(in) = 4 Fe(III)-[cytochrome c] + 2 H2O + 4 H(+)(out) [RHEA:11436]
